Organism: Anacardium occidentale
Source: CashewCyc enzyme list, placed on PMN pathways by enzyme name (computationally predicted pathway/genome database)

Reaction steps:
1. acrolein + NADPH + H+ <=> allyl alcohol + NADP+ (EC 1.1.1.54)
   enzyme: acrolein aldehyde reductase, encoded by Anaoc.0614s0002, Anaoc.0001s0316, Anaoc.0003s1849, Anaoc.0001s0317, Anaoc.0001s0314, Anaoc.0018s0397, Anaoc.0018s0400, Anaoc.0001s0315, Anaoc.0010s0318, Anaoc.0948s0007, Anaoc.0948s0008, Anaoc.0948s0009, Anaoc.0948s0010, Anaoc.0948s0011, Anaoc.1670s0001
2. acrolein + NADPH + H+ => 1-propanal + NADP+ (EC 1.3.1)
   enzyme: acrolein reductase, encoded by Anaoc.0020s0537
3. H+ + methylglyoxal + NADPH => hydroxyacetone + NADP+ (EC 1.1.1.21)
   enzyme: methylglyoxal reductase, encoded by Anaoc.0005s1850, Anaoc.0614s0002, Anaoc.0001s0316, Anaoc.0003s1849, Anaoc.0001s0317, Anaoc.0001s0314, Anaoc.0018s0397, Anaoc.0018s0400, Anaoc.0001s0315, Anaoc.1255s0006, Anaoc.0010s0318, Anaoc.0015s0524, Anaoc.0005s2042, Anaoc.0005s1990, Anaoc.0948s0007, Anaoc.0948s0008, Anaoc.0005s1851, Anaoc.0948s0009, Anaoc.0948s0010, Anaoc.0948s0011, Anaoc.1670s0001, Anaoc.0005s2043
4. (Z)-3-hexanal + NADPH + H+ => (Z)-hex-3-en-ol + NADP+ (EC 1.1.1)
   enzyme: cis-3-hexenal reducatase, encoded by Anaoc.0005s1850, Anaoc.0005s2042, Anaoc.0005s1990, Anaoc.0005s1851, Anaoc.0005s2043
5. (E)-2-hexenal + NADPH + H+ => (E)-2-hexenol + NADP+ (EC 1.1.1.2)
   enzyme: trans-2-hexenal reductase, encoded by Anaoc.0005s1850, Anaoc.0614s0002, Anaoc.0001s0316, Anaoc.0003s1849, Anaoc.0001s0317, Anaoc.0001s0314, Anaoc.0018s0397, Anaoc.0018s0400, Anaoc.0001s0315, Anaoc.1255s0006, Anaoc.0010s0318, Anaoc.0015s0524, Anaoc.0005s2042, Anaoc.0005s1990, Anaoc.0948s0007, Anaoc.0948s0008, Anaoc.0005s1851, Anaoc.0948s0009, Anaoc.0948s0010, Anaoc.0948s0011, Anaoc.1670s0001, Anaoc.0005s2043
6. (E)-2-pentenal + NADPH + H+ => (E)-2-pentenol + NADP+ (EC 1.1.1)
   enzyme: trans-2-pentenal reductase, encoded by Anaoc.0005s1850, Anaoc.0614s0002, Anaoc.0001s0316, Anaoc.0003s1849, Anaoc.0001s0317, Anaoc.0001s0314, Anaoc.0018s0397, Anaoc.0018s0400, Anaoc.0001s0315, Anaoc.1255s0006, Anaoc.0010s0318, Anaoc.0015s0524, Anaoc.0005s2042, Anaoc.0005s1990, Anaoc.0948s0007, Anaoc.0948s0008, Anaoc.0005s1851, Anaoc.0948s0009, Anaoc.0948s0010, Anaoc.0948s0011, Anaoc.1670s0001, Anaoc.0005s2043
7. trans-4-hexen-3-one + NADPH + H+ => hexan-3-one + NADP+ (EC 1.3.1)
   enzyme: trans-4-hexen-3-one reductase, encoded by Anaoc.0020s0537
8. pent-1-en-3-one + NADPH + H+ => 1-pentan-3-one + NADP+ (EC 1.3.1)
   enzyme: 1-penten-3-one reductase, encoded by Anaoc.0020s0537
9. but-1-en-3-one + NADPH + H+ => butan-2-one + NADP+ (EC 1.3.1)
   enzyme: but-1-en-3-one reductase, encoded by Anaoc.0020s0537
10. (Z)-but-2-enal + NADPH + H+ => 1-butanal + NADP+ (EC 1.3.1)
   enzyme: crotonaldehyde redutase, encoded by Anaoc.0020s0537

Genes (23): Anaoc.0614s0002, Anaoc.0001s0316, Anaoc.0003s1849, Anaoc.0001s0317, Anaoc.0001s0314, Anaoc.0018s0397, Anaoc.0018s0400, Anaoc.0001s0315, Anaoc.0010s0318, Anaoc.0948s0007, Anaoc.0948s0008, Anaoc.0948s0009, Anaoc.0948s0010, Anaoc.0948s0011, Anaoc.1670s0001, Anaoc.0020s0537, Anaoc.0005s1850, Anaoc.1255s0006, Anaoc.0015s0524, Anaoc.0005s2042, Anaoc.0005s1990, Anaoc.0005s1851, Anaoc.0005s2043

The pathway described above is: detoxification of reactive carbonyls in chloroplasts

Identifier: PWY-6786
Synonyms: detoxification of small reactive electrophile species in chloroplasts
Pathway class: Metabolic Clusters; Detoxification
Linked pathways: (Z)-3-hexanal -> lipid peroxidation; (E)-2-pentenal -> lipid peroxidation; pent-1-en-3-one -> lipid peroxidation; (E)-2-hexenal -> lipd peroxidation; trans-4-hexen-3-one -> lipid peroxidation; but-1-en-3-one -> lipid peroxidation; (Z)-but-2-enal -> lipid peroxidation; acrolein -> lipid peroxidation
Evidence in the reference record: author statement, experimental
References: PMID 21169366, 19616008

Summary (from the reference record of this pathway):
General Background Oxidative stress in plants often occurs in response to biotic and abiotic stresses. The reactive oxygen species that form under oxidative stress can damage numerous biomolecules, including proteins and lipids. The chloroplast, an organelle often subject to oxidative stress, contains a high proportion of linolenic and linoleic acids in its membrane. When these prevalent fatty acids undergo lipid peroxidation, a variety of short-chain carbonyls may be formed. A subset of these, α,β-unsaturated carbonyls, such as acrolein are known to cause damage to cells and tissues. In chloroplasts, this damage can threaten to disrupt to vital process of photosynthesis [PMID 18538576, 19578873, 12694595]. Therefore, several mechnisms for detoxifying these reactive carbonyl compounds are present in chloroplasts [PMID 21169366]. Glutathione-S-transferase (GST)-based modification of toxic compounds is one robust system that is supported by high levels of glutathione in the chloroplast. But, there is evidence that compounds such as acrolein reduce the rate of photosynthesis when glutathione needed for detoxification in not available to allow the function of several Calvin cycle enzymes [PMID 19578873]. The NADPH-dependent set of reactions depicted in this metabolic cluster provide another means for reducing the toxicity of reactive eletrophilic carbonyl compounds in the chloroplast [PMID 21169366, 19616008]. Similar pathways for detoxification are likely to exist in the mitochondria and cytosol, but, they will be carried out by a set of related enzymes present in those compartments [PMID 21169366]. About This Pathway Two different type of enzymatic activities that can be used to minimize the threat posed by reactive carbonyl compounds are shown in this metabolic cluster. AOR acts to reduce the the unsaturated bond on α,β-unsaturated carbonyls, leading to the production of saturated ketones and aldehydes. Although the action of this enzyme is important, it cannot detoxify the whole assortment of reactive carbonyl compounds on its own. First, it does not show strong activity against α,β-unsaturated carbonyls that have more than 5 carbons. Second, the saturated aldehydes produced by AOR can also be dangerous to the plant. Therefore, additional enzymes with over-lapping substrate specificities, namely, a chloroplastic aldo-keto reductase and chloroplastic aldehyde reductase contribute to the protection of this organelle by reducing the carbonyl groups on toxic compounds to yield the corresponding alcohols [PMID 21169366, 19616008].
